# Aminoacyl-tRNA biosynthesis - Halobacterium litoreum
KEGG pathway hlu00970
Organism: Halobacterium litoreum (Prokaryotes > Archaea > Methanobacteriota > Halobacterium)
The steps and any description are KEGG's general ones. This genome's genes are matched to them by orthology.
Class: Genetic Information Processing > Translation

Reactions:
L-Asparaginyl-tRNA(Asn) => L-Aspartyl-tRNA(Asn). L-Asparaginyl-tRNA(Asn) + L-Glutamate + Orthophosphate + ADP <=> L-Aspartyl-tRNA(Asn) + L-Glutamine + ATP + H2O (R04212, EC 6.3.5.6). Catalysed by aspartyl-tRNA(Asn)/glutamyl-tRNA(Gln) amidotransferase subunit A: gatA (LT972_07960); aspartyl-tRNA(Asn)/glutamyl-tRNA(Gln) amidotransferase subunit B: gatB (LT972_11070); aspartyl-tRNA(Asn)/glutamyl-tRNA(Gln) amidotransferase subunit C: gatC (LT972_07955).
Glutaminyl-tRNA => L-Glutamyl-tRNA(Gln). Glutaminyl-tRNA + L-Glutamate + Orthophosphate + ADP <=> L-Glutamyl-tRNA(Gln) + L-Glutamine + ATP + H2O (R03905, EC 6.3.5.7). Catalysed by aspartyl-tRNA(Asn)/glutamyl-tRNA(Gln) amidotransferase subunit A: gatA; aspartyl-tRNA(Asn)/glutamyl-tRNA(Gln) amidotransferase subunit B: gatB; aspartyl-tRNA(Asn)/glutamyl-tRNA(Gln) amidotransferase subunit C: gatC.
L-Glutamate => L-Glutamyl-tRNA(Glu). tRNA(Glu) + L-Glutamate + ATP <=> L-Glutamyl-tRNA(Glu) + Diphosphate + AMP (R05578, EC 6.1.1.17). Catalysed by glutamyl-tRNA synthetase: LT972_04610.

Other genes on the map:
LT972_08385: tRNA-Ala [K14218]
LT972_12605: tRNA-Ala [K14218]
LT972_13065: tRNA-Ala [K14218]
LT972_13365: tRNA-Ala [K14218]
LT972_08215: tRNA-Arg [K14219]
LT972_09680: tRNA-Arg [K14219]
LT972_12305: tRNA-Arg [K14219]
LT972_13080: tRNA-Arg [K14219]
LT972_14245: tRNA-Arg [K14219]
LT972_12265: tRNA-Asn [K14220]
LT972_12520: tRNA-Asp [K14221]
LT972_13350: tRNA-Cys [K14222]
LT972_10145: tRNA-Gln [K14223]
LT972_14095: tRNA-Gln [K14223]
LT972_05835: tRNA-Glu [K14224]
LT972_06080: tRNA-Glu [K14224]
LT972_01305: tRNA-Gly [K14225]
LT972_03090: tRNA-Gly [K14225]
LT972_08160: tRNA-Gly [K14225]
LT972_00580: tRNA-His [K14226]
LT972_01870: tRNA-Ile [K14227]
LT972_01825: tRNA-Leu [K14228]
LT972_04045: tRNA-Leu [K14228]
LT972_04375: tRNA-Leu [K14228]
LT972_04465: tRNA-Leu [K14228]
LT972_04680: tRNA-Leu [K14228]
LT972_07485: tRNA-Lys [K14229]
LT972_13335: tRNA-Lys [K14229]
LT972_03290: tRNA-Met [K14230]
LT972_10015: tRNA-Met [K14230]
LT972_12225: tRNA-Ile [K14230]
LT972_12395: tRNA-Phe [K14231]
LT972_00520: tRNA-Pro [K14232]
LT972_01575: tRNA-Pro [K14232]
LT972_02905: tRNA-Pro [K14232]
LT972_00990: tRNA-Ser [K14233]
LT972_04705: tRNA-Ser [K14233]
LT972_05345: tRNA-Ser [K14233]
LT972_11675: tRNA-Ser [K14233]
LT972_01285: tRNA-Thr [K14234]
LT972_05310: tRNA-Thr [K14234]
LT972_06350: tRNA-Thr [K14234]
LT972_07180: tRNA-Trp [K14235]
LT972_11765: tRNA-Tyr [K14236]
LT972_03235: tRNA-Val [K14237]
LT972_03565: tRNA-Val [K14237]
LT972_12370: tRNA-Val [K14237]
